Biotin biosynthesis in Hebeloma cylindrosporum

Class: Cofactor biosynthesis. Proteins placed by automatic annotation (unreviewed entries).

Other members. Genes: M413DRAFT_440105 (A0A0C2Z593)
